Histidine metabolism - Torulaspora globosa
KEGG pathway tgb00340
Organism: Torulaspora globosa (Eukaryotes > Fungi > Ascomycetes > Saccharomycetes)
The steps and any description are KEGG's general ones. This genome's genes are matched to them by orthology.
Class: Metabolism > Amino acid metabolism

[Histidine biosynthesis, PRPP => histidine (module M00026, partly present)]
1. 5-Phospho-alpha-D-ribose 1-diphosphate <=> 1-(5-Phospho-D-ribosyl)-ATP. 1-(5-Phospho-D-ribosyl)-ATP + Diphosphate <=> ATP + 5-Phospho-alpha-D-ribose 1-diphosphate (R01071, EC 2.4.2.17). Catalysed by ATP phosphoribosyltransferase: HG536_0C04820.
2. 1-(5-Phospho-D-ribosyl)-ATP => Phosphoribosyl-AMP. 1-(5-Phospho-D-ribosyl)-ATP + H2O <=> Phosphoribosyl-AMP + Diphosphate (R04035, EC 3.6.1.31). Catalysed by phosphoribosyl-ATP pyrophosphohydrolase / phosphoribosyl-AMP cyclohydrolase / histidinol dehydrogenase: HG536_0B00640.
3. Phosphoribosyl-AMP => 5-(5-Phospho-D-ribosylaminoformimino)-1-(5-phosphoribosyl)-imidazole-4-carboxamide. Phosphoribosyl-AMP + H2O <=> 5-(5-Phospho-D-ribosylaminoformimino)-1-(5-phosphoribosyl)-imidazole-4-carboxamide (R04037, EC 3.5.4.19). Catalysed by phosphoribosyl-ATP pyrophosphohydrolase / phosphoribosyl-AMP cyclohydrolase / histidinol dehydrogenase: HG536_0B00640.
4. 5-(5-Phospho-D-ribosylaminoformimino)-1-(5-phosphoribosyl)-imidazole-4-carboxamide => N-(5'-Phospho-D-1'-ribulosylformimino)-5-amino-1-(5''-phospho-D-ribosyl)-4-imidazolecarboxamide. Reaction R04640. No gene is listed for this step.
5. N-(5'-Phospho-D-1'-ribulosylformimino)-5-amino-1-(5''-phospho-D-ribosyl)-4-imidazolecarboxamide => D-erythro-1-(Imidazol-4-yl)glycerol 3-phosphate. N-(5'-Phospho-D-1'-ribulosylformimino)-5-amino-1-(5''-phospho-D-ribosyl)-4-imidazolecarboxamide + L-Glutamine <=> D-erythro-1-(Imidazol-4-yl)glycerol 3-phosphate + 1-(5'-Phosphoribosyl)-5-amino-4-imidazolecarboxamide + L-Glutamate (R04558, EC 4.3.2.10). Catalysed by imidazole glycerol-phosphate synthase: HG536_0D01840.
6. D-erythro-1-(Imidazol-4-yl)glycerol 3-phosphate => 3-(Imidazol-4-yl)-2-oxopropyl phosphate. D-erythro-1-(Imidazol-4-yl)glycerol 3-phosphate <=> 3-(Imidazol-4-yl)-2-oxopropyl phosphate + H2O (R03457, EC 4.2.1.19). Catalysed by imidazoleglycerol-phosphate dehydratase: HG536_0A07120.
7. 3-(Imidazol-4-yl)-2-oxopropyl phosphate <=> L-Histidinol phosphate. L-Histidinol phosphate + 2-Oxoglutarate <=> 3-(Imidazol-4-yl)-2-oxopropyl phosphate + L-Glutamate (R03243, EC 2.6.1.9). Catalysed by histidinol-phosphate aminotransferase: HG536_0B03110.
8. L-Histidinol phosphate => L-Histidinol. L-Histidinol phosphate + H2O <=> L-Histidinol + Orthophosphate (R03013, EC 3.1.3.15). Catalysed by histidinol-phosphatase (PHP family): HG536_0F02330.
9. L-Histidinol => L-Histidinal. L-Histidinol + NAD+ <=> L-Histidinal + NADH + H+ (R03012, EC 1.1.1.23). Catalysed by phosphoribosyl-ATP pyrophosphohydrolase / phosphoribosyl-AMP cyclohydrolase / histidinol dehydrogenase: HG536_0B00640.
10. L-Histidinal => L-Histidine. L-Histidinal + H2O + NAD+ <=> L-Histidine + NADH + H+ (R01163, EC 1.1.1.23). Catalysed by phosphoribosyl-ATP pyrophosphohydrolase / phosphoribosyl-AMP cyclohydrolase / histidinol dehydrogenase: HG536_0B00640.

[Further reactions]
* Imidazole-4-acetaldehyde => Imidazole-4-acetate. Imidazole-4-acetaldehyde + NAD+ + H2O <=> Imidazole-4-acetate + NADH + H+ (R04065, EC 1.2.1.3). Catalysed by aldehyde dehydrogenase (NAD+): HG536_0A02670, HG536_0A03700, HG536_0C05100, HG536_0D01220, HG536_0F04670.
